CEL
Organism: Equus caballus

Receptors in cell-cell communication lists:
- CXCR4: listed by ConnectomeDB2025; inferred from the human pair; PMID 18037996